Organism: Tarenaya hassleriana
Source: PlantRegMap
Method: promoter scan with the factor's binding motif, no further support

Genes with the motif in their promoter (983):
LOC104800509 LOC104826318 LOC104821726 LOC104818057 LOC104827131 LOC104826259 LOC104814523 LOC104819702 LOC104815936 LOC104808581 LOC104815647 LOC104805713 LOC104804575 LOC104801685 LOC104803085 LOC104809096 LOC104807551 LOC104810169 LOC104816666 LOC104813345 LOC104799873 LOC104814628 LOC104798759 LOC104813679 LOC104816294
LOC104801582 LOC104820243 LOC104811410 LOC104827460 LOC104820918 LOC104809552 LOC104808731 LOC104826560 LOC104815711 LOC104827017 LOC104827210 LOC104809943 LOC104806101 LOC104809971 LOC104826752 LOC104823187 LOC104802116 LOC104823742 LOC104812891 LOC104821734 LOC104806264 LOC104814913 LOC104814476 LOC104823709 LOC104802421
LOC104819298 LOC104827464 LOC104805547 LOC104810580 LOC104821824 LOC104823200 LOC104806103 LOC104810823 LOC104817188 LOC104825688 LOC104820224 LOC104821018 LOC104810429 LOC104819322 LOC104802824 LOC104801009 LOC104802478 LOC104823982 LOC104814396 LOC104822608 LOC104819152 LOC104818680 LOC104810784 LOC104820763 LOC104821215
LOC104812789 LOC104819038 LOC104808966 LOC104802275 LOC104810164 LOC104809213 LOC104800853 LOC104802652 LOC104807031 LOC104821225 LOC104801464 LOC104809561 LOC104816258 LOC104800973 LOC104801507 LOC104800481 LOC104817364 LOC104806277 LOC104811103 LOC104816350 LOC104814412 LOC104808743 LOC104806267 LOC104817046 LOC104808123
LOC104803214 LOC104823016 LOC104802119 LOC104816295 LOC104801907 LOC104823342 LOC104814539 LOC104806627 LOC104812675 LOC104826530 LOC104820153 LOC104810528 LOC104822749 LOC104807569 LOC104807921 LOC104826009 LOC104803859 LOC104801314 LOC104799814 LOC104805059 LOC104808965 LOC104816660 LOC104826845 LOC104814837 LOC104815373
LOC104806570 LOC104815980 LOC104825664 LOC104808090 LOC104808764 LOC104801027 LOC104824253 LOC104818131 LOC104813579 LOC104804763 LOC104809484 LOC104806848 LOC104817595 LOC104803429 LOC104800607 LOC104823821 LOC104827105 LOC104802285 LOC104805635 LOC104814824 LOC104820263 LOC104809717 LOC104825938 LOC104798547 LOC104808068
LOC104809161 LOC104825907 LOC104820011 LOC104808341 LOC104817173 LOC104811040 LOC104803246 LOC104802708 LOC104812919 LOC104814911 LOC104810793 LOC104810363 LOC104819945 LOC104800547 LOC104816216 LOC104810857 LOC104813073 LOC104818029 LOC104826613 LOC104826225 LOC104823898 LOC104807533 LOC104807884 LOC104814395 LOC104818048
LOC104825310 LOC104821808 LOC104823683 LOC104824161 LOC104805492 LOC104815288 LOC104811402 LOC104818394 LOC104805441 LOC104819303 LOC104821661 LOC104811525 LOC104802465 LOC104806834 LOC104819219 LOC104806909 LOC104811562 LOC104819790 LOC104802688 LOC104823278 LOC104825205 LOC104820576 LOC104811465 LOC104812109 LOC104799577
LOC104821463 LOC104819080 LOC104807154 LOC104811893 LOC104810980 LOC104827294 LOC104818016 LOC104805539 LOC104800986 LOC104814515 LOC104806548 LOC104819864 LOC104822508 LOC104822776 LOC104809974 LOC104813836 LOC104824002 LOC104803964 LOC104810937 TRNAM-CAU LOC104815812 LOC104817621 LOC104799954 LOC104824351 LOC104807509
LOC104823371 LOC104804865 LOC104804823 LOC104827530 LOC104814450 LOC104824240 LOC104798348 LOC104825156 LOC104820261 LOC104809032 LOC104808519 LOC104804412 LOC104800572 LOC104821811 LOC104815835 LOC104807669 LOC104820571 LOC104812468 LOC104817581 LOC104801991 LOC104821232 LOC104811030 LOC104808031 LOC104810826 LOC104822082
LOC104807039 LOC104811657 LOC104815403 LOC104805015 LOC104823574 LOC104801954 LOC104813621 LOC104807350 LOC104821985 LOC104819445 LOC104817496 LOC104822541 LOC104823457 LOC104807899 LOC104822471 LOC104819989 LOC104807553 LOC104804263 LOC104819705 TRNAF-GAA LOC104801213 LOC104825925 LOC104822835 LOC104802559 LOC104814251
LOC104815731 LOC104804106 LOC104807767 LOC104821950 LOC104811566 LOC104805313 LOC104816948 TRNAD-GUC LOC104826098 LOC104807027 LOC104825844 LOC104821766 LOC104800266 LOC104820661 LOC104816382 LOC104816908 LOC104815567 LOC104810450 LOC104820356 LOC104798591 LOC104816860 LOC104818427 LOC104819209 LOC104824754 LOC104798529
LOC104801066 LOC104799205 LOC104808529 LOC104818232 LOC104813723 LOC104801924 LOC104801291 LOC104798622 LOC104819444 LOC104825802 LOC104805051 LOC104805530 LOC104799928 LOC104802725 LOC104827127 LOC104804688 LOC104801574 LOC104808076 LOC104812255 LOC104810939 LOC104823195 LOC104814242 LOC104808799 LOC104812637 LOC104810703
LOC104798531 LOC104811872 LOC104827298 LOC104821056 LOC104822298 LOC104815599 LOC104813413 LOC104799892 LOC104801619 LOC104821544 LOC104822042 LOC104819658 LOC104826937 LOC104826683 LOC104821606 LOC104800540 LOC104802392 LOC104814796 LOC104822558 LOC104823212 LOC104807115 LOC104814668 LOC104800161 LOC104823943 LOC104821660
LOC104807082 LOC104818609 LOC104810416 LOC104799706 LOC104824291 LOC104803863 LOC104803547 LOC104800961 LOC104807424 LOC104813617 LOC104814639 LOC104814954 LOC104824264 LOC104805153 LOC104809951 LOC104799980 LOC104799150 LOC104813575 LOC104807224 LOC104808662 LOC104827429 LOC104815765 LOC104826611 LOC104827501 LOC104810260
LOC104810378 LOC104818922 LOC104812291 LOC104814303 LOC104811650 LOC104823361 LOC104803839 LOC104820213 LOC104824758 LOC104827241 LOC104822043 LOC104802209 LOC104799614 LOC104827491 LOC104810199 LOC104805887 LOC104800682 LOC104815886 LOC104824818 LOC104812588 LOC104814017 LOC104823911 LOC104817276 LOC104809895 LOC104821856
LOC104815581 LOC104822683 LOC104813495 LOC104820239 LOC104816430 TRNAA-AGC LOC104808280 LOC104803567 LOC104803040 TRNAS-AGA LOC104798434 LOC104816737 LOC104808112 LOC104801245 TRNAE-CUC LOC104823805 LOC104815474 LOC104826158 LOC104813727 LOC104816633 LOC104809028 LOC104816972 LOC104822196 LOC104807725 LOC104806022
LOC104818875 LOC104799183 LOC104814079 LOC104801162 LOC104820382 LOC104804111 LOC104821219 LOC104814243 LOC104810402 LOC104820917 LOC104817995 LOC104810394 LOC104802716 LOC104803035 LOC104803782 LOC104816239 LOC104805482 LOC104814300 LOC104802079 LOC104798975 LOC104824528 LOC104825259 LOC104805789 LOC104798860 LOC104817536
LOC104804069 LOC104819861 LOC104810051 LOC104822971 LOC104826765 LOC104819275 LOC104804003 LOC104802334 LOC104826503 LOC104820960 LOC104804327 LOC104800851 LOC104805727 LOC104811687 LOC104819187 LOC104804257 LOC104820668 LOC104798353 LOC104823587 LOC104819320 LOC104826172 LOC104814368 LOC104824952 LOC104798521 LOC104819127
LOC104801392 LOC104805972 LOC104810735 LOC104822305 LOC104827283 LOC104810486 LOC104823573 LOC104799830 LOC104803190 LOC104801046 LOC104799708 LOC104802822 LOC104800076 LOC104812158 LOC104819423 LOC104826347 LOC104815709 LOC104817363 LOC104814831 LOC104813650 LOC104798520 LOC104815565 LOC104814406 LOC104813023 LOC104802944
LOC104800840 LOC104808534 LOC104807091 LOC104808453 LOC104809472 LOC104802010 LOC104814002 LOC104813712 LOC104798495 LOC104808986 LOC104807821 LOC104818391 LOC104823935 LOC104802232 LOC104800096 LOC104798479 LOC104817998 LOC104824515 LOC104818124 LOC104825792 LOC104806188 LOC104814176 LOC104804210 LOC104818605 LOC104819086
LOC104811689 LOC104813285 LOC104822349 LOC104804555 LOC104805802 LOC104810896 LOC104800951 LOC104806615 LOC104810080 LOC104825492 LOC104811583 LOC104825544 LOC104799866 LOC104818226 LOC104817447 LOC104809981 LOC104808204 LOC104818296 LOC104808959 LOC104825917 LOC104812585 LOC104814194 LOC104804189 LOC104821437 LOC104812243
LOC104826882 LOC104825846 LOC104817040 LOC104821172 LOC104823117 LOC104807138 LOC104805120 LOC104826350 LOC104805799 LOC104802762 LOC104822639 LOC104803192 LOC104808947 LOC104814935 LOC104817511 LOC104804295 LOC104820018 LOC104821984 LOC104815002 LOC104803082 LOC104805257 LOC104798752 LOC104811790 LOC104804764 LOC104823929
LOC104807212 LOC104815058 LOC104810734 LOC104801207 LOC104811756 LOC104805681 LOC104804343 LOC104808318 LOC104818151 LOC104800970 LOC104802881 LOC104808147 LOC104806106 LOC104802823 LOC104807500 LOC104815346 LOC104803937 LOC104803350 LOC104802074 TRNAR-ACG LOC104813412 LOC104798781 LOC104814228 LOC104800038 LOC104818611
LOC104815277 LOC104807468 LOC104822119 LOC104813509 LOC104810795 LOC104815324 LOC104821684 LOC104820733 LOC104803832 LOC104817450 LOC104805795 LOC104812466 LOC104798462 LOC104821027 LOC104826235 LOC104821579 LOC104819714 LOC104808281 LOC104805603 LOC104809095 LOC104825365 LOC104820866 LOC104822640 LOC104820043 LOC104816359
LOC104809325 LOC104825221 LOC104811357 LOC104814640 LOC104814132 LOC104808219 LOC104815480 LOC104808046 LOC104821825 LOC104815265 LOC104822887 LOC104808989 LOC104799460 LOC104826525 LOC104823211 LOC104800084 LOC104811397 LOC104812690 LOC104825843 LOC104824407 LOC104803596 LOC104802595 LOC104813025 LOC104821361 LOC104810357
LOC104812940 LOC104823337 LOC104819602 LOC104821944 LOC104818746 LOC104821690 LOC104822183 LOC104803286 LOC104800414 LOC104809186 LOC104816083 LOC104817133 LOC104814359 LOC104803691 LOC104813277 LOC104814415 LOC104814245 LOC104812508 TRNAH-GUG LOC104819947 LOC104803649 LOC104808657 LOC104801879 LOC104816680 LOC104805689
LOC104808042 LOC104814660 LOC104804395 LOC104798593 LOC104803810 LOC104807239 LOC104822705 LOC104805907 LOC104816853 LOC104822920 LOC104817036 TRNAY-GUA LOC104822285 LOC104798456 LOC104814411 LOC104813978 LOC104809690 LOC104807619 LOC104807807 LOC104805370 LOC104802984 LOC104803850 LOC104806703 LOC104808537 LOC104816986
LOC104825780 LOC104820340 LOC104819939 LOC104810226 LOC104811630 LOC104816618 LOC104819693 LOC104822915 LOC104808864 LOC104821111 LOC104825758 LOC104822362 LOC104809318 LOC104820223 LOC104816345 LOC104808778 LOC104818265 LOC104801911 LOC104823388 LOC104798776 LOC104803558 LOC104819588 LOC104812462 LOC104807529 LOC104822034
LOC104805321 LOC104820112 LOC104808612 LOC104819991 LOC104815837 LOC104800239 LOC104817830 LOC104825794 LOC104809231 LOC104825487 LOC104827602 LOC104800865 LOC104806019 LOC104799204 LOC104827484 LOC104817791 LOC104811302 LOC104826751 LOC104820493 LOC104802207 LOC104799327 LOC104826532 LOC104819941 LOC104808120 LOC104823291
LOC104819567 LOC104809246 LOC104808238 LOC104814593 LOC104827087 LOC104808013 LOC104808614 LOC104806543 LOC104808322 LOC104809860 LOC104798785 LOC104802108 LOC104824171 LOC104808640 LOC104805522 LOC104820728 LOC104813746 LOC104801541 LOC104798621 LOC104822112 LOC104802967 LOC104802978 LOC104800418 LOC104807977 LOC104816282
LOC104802000 LOC104811864 LOC104817383 LOC104822048 LOC104826682 TRNAV-AAC LOC104806758 LOC104825486 LOC104818607 LOC104821113 LOC104813783 LOC104807114 LOC104819824 LOC104822646 LOC104817778 LOC104817674 LOC104815402 LOC104805058 LOC104800154 LOC104798866 LOC104819654 LOC104799372 LOC104824832 LOC104813408 LOC104807437
LOC104814273 LOC104815364 LOC104809677 LOC104798711 LOC104808237 LOC104825857 TRNAT-UGU LOC104817224 LOC104803861 LOC104813307 LOC104827035 LOC104805456 LOC104807316 LOC104800334 LOC104812654 LOC104822370 LOC104826545 LOC104819436 LOC104798551 LOC104819077 LOC104801068 LOC104823920 LOC104824491 LOC104801415 LOC104825092
LOC104811062 LOC104818388 LOC104817260 LOC104825033 LOC104804062 LOC104823495 TRNAP-UGG LOC104823271 LOC104805695 LOC104818698 LOC104817187 LOC104814327 LOC104812504 LOC104809554 LOC104819075 LOC104808122 LOC104814200 LOC104813657 LOC104818386 LOC104803345 LOC104822020 LOC104813255 LOC104807364 LOC104815783 LOC104802145
LOC104822160 LOC104806506 LOC104808729 LOC104799841 LOC104798599 LOC104805255 LOC104806549 LOC104813787 LOC104808203 LOC104827150 TRNAG-UCC LOC104809117 LOC104810163 LOC104813194 LOC104819431 LOC104810660 LOC104820052 LOC104805124 LOC104817857 LOC104810817 LOC104803245 LOC104810085 LOC104825017 LOC104802333 LOC104821754
LOC104800127 LOC104799245 LOC104799126 LOC104814031 LOC104814397 LOC104818687 LOC104816489 LOC104825529 LOC104813682 LOC104805271 LOC104820091 LOC104798710 LOC104813907 LOC104809485 LOC104816257 LOC104814352 LOC104823538 LOC104823993 LOC104805093 LOC104806583 LOC104804540 LOC104799575 LOC104825507 LOC104804346 LOC104804188
LOC104804378 LOC104799393 LOC104820095 LOC104802258 LOC104821923 LOC104803635 LOC104825000 LOC104827398 LOC104811552 LOC104803788 LOC104826365 LOC104819407 LOC104805823 LOC104826157 LOC104800624 LOC104799192 LOC104798890 LOC104822827 LOC104799784 LOC104816526 LOC104810186 LOC104799917 LOC104809846 LOC104810072 LOC104815232
LOC104825480 LOC104805431 LOC104806411 LOC104813512 LOC104800569 LOC104805888 LOC104821374 LOC104819768 LOC104822371 LOC104809600 LOC104807950 LOC104808745 LOC104800484 LOC104809582 LOC104826049 LOC104808664 LOC104798404 LOC104812024 LOC104815944 LOC104801374 LOC104826270 LOC104805620 LOC104808054 LOC104808775 LOC104824846
LOC104812188 LOC104817078 LOC104827485 LOC104826612 LOC104814360 LOC104817030 LOC104824436 LOC104805229 LOC104813404 LOC104806926 LOC104802367 LOC104814865 LOC104807897 LOC104801086 LOC104819657 LOC104819069 LOC104807666 LOC104806356 LOC104810970 LOC104801548 LOC104806157 LOC104805584 LOC104814147 LOC104817192 LOC104814938
LOC104812417 LOC104814820 LOC104814181 LOC104827248 LOC104805283 LOC104810264 LOC104808925 LOC104802714

Regulon: LOC104827209 targets
Product: auxin response factor 16-like
